Pathway: Oxidative phosphorylation - Cololabis saira (Pacific saury)
KEGG pathway csai00190
Organism: Cololabis saira (Pacific saury) (Eukaryotes > Animals > Fishes > other Teleostei)
Genes are placed on KEGG's reference pathway by orthology. The organism may not use every step.
Class: Metabolism > Energy metabolism

[Reactions]
Succinate + Quinone => Fumarate + Hydroquinone. Quinone + Succinate <=> Hydroquinone + Fumarate (R02164, EC 1.3.5.1). Catalysed by succinate dehydrogenase (ubiquinone) flavoprotein subunit: sdha (133426031); succinate dehydrogenase (ubiquinone) iron-sulfur subunit: sdhb (133448485), 133456550; succinate dehydrogenase (ubiquinone) cytochrome b560 subunit: sdhc (133452511); succinate dehydrogenase (ubiquinone) membrane anchor subunit: 133441427.
Ubiquinone + NADH + H+ => Ubiquinol + NAD+. Ubiquinone + NADH + H+ + 4 H+ <=> Ubiquinol + NAD+ + 4 H+ (R11945, EC 7.1.1.2). Catalysed by NADH-ubiquinone oxidoreductase chain 1: ND1 (804095); NADH-ubiquinone oxidoreductase chain 2: ND2 (804088); NADH-ubiquinone oxidoreductase chain 3: ND3 (804083); NADH-ubiquinone oxidoreductase chain 4: ND4 (804084); NADH-ubiquinone oxidoreductase chain 4L: ND4L (804086); NADH-ubiquinone oxidoreductase chain 5: ND5 (804085); NADH-ubiquinone oxidoreductase chain 6: ND6 (804087); NADH dehydrogenase (ubiquinone) Fe-S protein 1: 133424904; NADH dehydrogenase (ubiquinone) Fe-S protein 2: ndufs2 (133420039); NADH dehydrogenase (ubiquinone) Fe-S protein 3: ndufs3 (133458467); NADH dehydrogenase (ubiquinone) Fe-S protein 7: ndufs7 (133458546); NADH dehydrogenase (ubiquinone) Fe-S protein 8: ndufs8b (133447061); NADH dehydrogenase (ubiquinone) flavoprotein 1: 133433079, ndufv1 (133461412); NADH dehydrogenase (ubiquinone) flavoprotein 2: ndufv2 (133452456).
Ubiquinone + Succinate <=> Ubiquinol + Fumarate (R13223, EC 1.3.5.1). Catalysed by succinate dehydrogenase (ubiquinone) flavoprotein subunit: sdha; succinate dehydrogenase (ubiquinone) iron-sulfur subunit: sdhb, 133456550.

[Other genes on the map]
CYTB (804093): ubiquinol-cytochrome c reductase cytochrome b subunit [K00412]
uqcrc1 (133449573): cytochrome b-c1 complex subunit 1, mitochondrial [K00414]
uqcrc2b (133419270): cytochrome b-c1 complex subunit 2, mitochondrial isoform X1 [K00415]
133421385: cytochrome b-c1 complex subunit 2, mitochondrial [K00415]
uqcrb (133461508): ubiquinol-cytochrome c reductase subunit 7 [K00417]
uqcrq (133447539): ubiquinol-cytochrome c reductase subunit 8 [K00418]
uqcr10 (133454653): ubiquinol-cytochrome c reductase subunit 9 [K00419]
133458126: cytochrome b-c1 complex subunit 10-like [K00420]
ppa1a (133418987): inorganic pyrophosphatase [K01507; EC 3.6.1.1]
ppa2 (133437500): inorganic pyrophosphatase [K01507; EC 3.6.1.1]
ppa1b (133463215): inorganic pyrophosphatase [K01507; EC 3.6.1.1]
ATP8 (804094): F-type H+-transporting ATPase subunit 8 [K02125]
ATP6 (804091): F-type H+-transporting ATPase subunit a [K02126]
atp5pb (133457265): F-type H+-transporting ATPase subunit b [K02127]
atp5mc1 (133421368): F-type H+-transporting ATPase subunit c [K02128]
atp5mc3a (133445928): F-type H+-transporting ATPase subunit c [K02128]
133461016: F-type H+-transporting ATPase subunit c [K02128]
atp5mf (133422093): F-type H+-transporting ATPase subunit f [K02130]
atp5pf (133424976): F-type H+-transporting ATPase subunit 6 [K02131]
133450625: F-type H+-transporting ATPase subunit alpha [K02132]
atp5f1a (133454958): F-type H+-transporting ATPase subunit alpha [K02132]
atp5f1b (133424848): F-type H+-transporting ATPase subunit beta [K02133; EC 7.1.2.2]
atp5f1d (133457721): F-type H+-transporting ATPase subunit delta [K02134]
atp5f1e (133457361): F-type H+-transporting ATPase subunit epsilon [K02135]
atp5f1c (133424138): F-type H+-transporting ATPase subunit gamma [K02136]
atp5po (133447544): F-type H+-transporting ATPase subunit O [K02137]
atp5pd (133422732): F-type H+-transporting ATPase subunit d [K02138]
133444197: F-type H+-transporting ATPase subunit d [K02138]
atp5mg (133459841): F-type H+-transporting ATPase subunit g [K02140]
atp6v1h (133451997): V-type H+-transporting ATPase subunit H [K02144]
atp6v1ab (133423622): V-type H+-transporting ATPase subunit A [K02145; EC 7.1.2.2]
133459587: V-type H+-transporting ATPase subunit A [K02145; EC 7.1.2.2]
atp6v1b2a (133463453): V-type proton ATPase subunit B, kidney isoform [K02147]
atp6v1c1a (133425064): V-type H+-transporting ATPase subunit C [K02148]
atp6v1c1b (133461520): V-type H+-transporting ATPase subunit C [K02148]
atp6v1c2 (133462402): V-type H+-transporting ATPase subunit C [K02148]
atp6v1d (133418578): V-type H+-transporting ATPase subunit D [K02149]
133423804: V-type H+-transporting ATPase subunit E [K02150]
133423846: V-type H+-transporting ATPase subunit E [K02150]
atp6v1e1a (133443969): V-type H+-transporting ATPase subunit E [K02150]
atp6v1f (133424076): V-type H+-transporting ATPase subunit F [K02151]
atp6v1g1 (133455512): V-type H+-transporting ATPase subunit G [K02152]
atp6v0e1 (133446829): V-type H+-transporting ATPase subunit e [K02153]
atp6v0e2 (133448888): V-type H+-transporting ATPase subunit e [K02153]
atp6v0a1b (133419838): V-type proton ATPase 116 kDa subunit a isoform X1 [K02154]
atp6v0a1a (133422722): V-type proton ATPase 116 kDa subunit a isoform X1 [K02154]
tcirg1b (133446959): T cell immune regulator 1, ATPase H+ transporting V0 subunit a3b [K02154]
atp6v0a2b (133450493): V-type proton ATPase 116 kDa subunit a [K02154]
atp6v0a2a (133455279): V-type proton ATPase 116 kDa subunit a 2 [K02154]
atp6v0cb (133419884): V-type H+-transporting ATPase 16kDa proteolipid subunit [K02155]
atp6v0ca (133422271): V-type H+-transporting ATPase 16kDa proteolipid subunit [K02155]
COX1 (804089): cytochrome c oxidase subunit 1 [K02256; EC 7.1.1.9]
cox10 (133419670): heme o synthase [K02257; EC 2.5.1.141]
cox11 (133419161): cytochrome c oxidase assembly protein subunit 11 [K02258]
cox15 (133463779): heme a synthase [K02259; EC 1.17.99.9]
COX2 (804092): cytochrome c oxidase subunit 2 [K02261]
COX3 (804090): cytochrome c oxidase subunit 3 [K02262]
133457526: cytochrome c oxidase subunit 4 isoform 2, mitochondrial [K02263]
133421842: cytochrome c oxidase subunit 5A, mitochondrial-like [K02264]
133421907: cytochrome c oxidase subunit 6A, mitochondrial [K02266]
133419634: cytochrome c oxidase subunit 6B1 [K02267]
133448476: cytochrome c oxidase subunit 6c [K02268]
133459292: cytochrome c oxidase subunit 7b [K02271]
atp6v0b (133452841): V-type H+-transporting ATPase 21kDa proteolipid subunit [K03661]
atp6ap1b (133456658): V-type H+-transporting ATPase S1 subunit [K03662]
atp6ap1a (133456794): V-type H+-transporting ATPase S1 subunit [K03662]
ndufs4 (133451131): NADH dehydrogenase (ubiquinone) Fe-S protein 4 [K03937]
ndufs5 (133461271): NADH dehydrogenase (ubiquinone) Fe-S protein 5 [K03938]
ndufs6 (133461163): NADH dehydrogenase (ubiquinone) Fe-S protein 6 [K03939]
ndufa1 (133447175): NADH dehydrogenase (ubiquinone) 1 alpha subcomplex subunit 1 [K03945]
ndufa2 (133460010): NADH dehydrogenase (ubiquinone) 1 alpha subcomplex subunit 2 [K03946]
ndufa3 (133440615): NADH dehydrogenase (ubiquinone) 1 alpha subcomplex subunit 3 [K03947]
133419039: NADH dehydrogenase (ubiquinone) 1 alpha subcomplex subunit 4 [K03948]
coxfa4a (133421730): NADH dehydrogenase (ubiquinone) 1 alpha subcomplex subunit 4 [K03948]
ndufa4l2a (133456532): NADH dehydrogenase (ubiquinone) 1 alpha subcomplex subunit 4 [K03948]
ndufa5 (133424288): NADH dehydrogenase (ubiquinone) 1 alpha subcomplex subunit 5 [K03949]
ndufa6 (133421674): NADH dehydrogenase (ubiquinone) 1 alpha subcomplex subunit 6 [K03950]
ndufa7 (133457846): NADH dehydrogenase (ubiquinone) 1 alpha subcomplex subunit 7 [K03951]
ndufa8 (133455313): NADH dehydrogenase (ubiquinone) 1 alpha subcomplex subunit 8 [K03952]
ndufa9a (133444674): NADH dehydrogenase (ubiquinone) 1 alpha subcomplex subunit 9 [K03953]
ndufa10 (133446187): NADH dehydrogenase (ubiquinone) 1 alpha subcomplex subunit 10 [K03954]
ndufab1b (133422023): NADH dehydrogenase (ubiquinone) 1 alpha/beta subcomplex 1, acyl-carrier protein [K03955]
ndufa11 (133457999): NADH dehydrogenase (ubiquinone) 1 alpha subcomplex subunit 11 [K03956]
133464848: NADH dehydrogenase (ubiquinone) 1 beta subcomplex subunit 1 [K03957]
ndufb2 (133424502): NADH dehydrogenase (ubiquinone) 1 beta subcomplex subunit 2 [K03958]
ndufb3 (133453137): NADH dehydrogenase (ubiquinone) 1 beta subcomplex subunit 3 [K03959]
ndufb4 (133423012): NADH dehydrogenase (ubiquinone) 1 beta subcomplex subunit 4 [K03960]
ndufb5 (133457810): NADH dehydrogenase (ubiquinone) 1 beta subcomplex subunit 5 [K03961]
ndufb6 (133451450): NADH dehydrogenase (ubiquinone) 1 beta subcomplex subunit 6 [K03962]
ndufb7 (133443831): NADH dehydrogenase (ubiquinone) 1 beta subcomplex subunit 7 [K03963]
ndufb8 (133418886): NADH dehydrogenase (ubiquinone) 1 beta subcomplex subunit 8 [K03964]
ndufb9 (133461299): NADH dehydrogenase (ubiquinone) 1 beta subcomplex subunit 9 [K03965]
ndufb10 (133421944): NADH dehydrogenase (ubiquinone) 1 beta subcomplex subunit 10 [K03966]
ndufc1 (133447693): NADH dehydrogenase (ubiquinone) 1 subunit C1 [K03967]
ndufc2 (133441953): NADH dehydrogenase (ubiquinone) 1 subunit C2 [K03968]
133446432: cytochrome c-b [K08738]
133461132: cytochrome c-a-like [K08738]
ndufb11 (133456900): NADH dehydrogenase (ubiquinone) 1 beta subcomplex subunit 11 [K11351]
ndufa12 (133423875): NADH dehydrogenase (ubiquinone) 1 alpha subcomplex subunit 12 [K11352]
ndufa13 (133451935): NADH dehydrogenase (ubiquinone) 1 alpha subcomplex subunit 13 [K11353]
lhpp (133418884): phospholysine phosphohistidine inorganic pyrophosphate phosphatase [K11725; EC 3.6.1.1, 3.1.3.-]

[Modules complete in this genome]
NADH:ubiquinone oxidoreductase, mitochondria (M00142)
NADH dehydrogenase (ubiquinone) Fe-S protein/flavoprotein complex, mitochondria (M00143)
NADH dehydrogenase (ubiquinone) 1 alpha subcomplex (M00146)
NADH dehydrogenase (ubiquinone) 1 beta subcomplex (M00147)
Succinate dehydrogenase (ubiquinone) (M00148)
Cytochrome bc1 complex respiratory unit (M00151)
V-type ATPase, eukaryotes (M00160)
